MapMan bin: Amino acid metabolism > biosynthesis > aspartate family > aspartate-derived amino acids > methionine > L-homocysteine S-methyltransferase activities > methyl-tetrahydrofolate-dependent methionine synthase
Species: Solanum tuberosum
Database: MapMan bin assignment (PLAZA 5.0)
Identifier: 4.1.2.2.6.2.1
Parent bin: Amino acid metabolism > biosynthesis > aspartate family > aspartate-derived amino acids > methionine > L-homocysteine S-methyltransferase activities

Genes assigned to this bin (2):
- LOC102588440 (5-methyltetrahydropteroyltriglutamate--homocysteine methyltransferase-like)
- MS (methionine synthase)
